2585119.3 (emmamglass/ProbioticsAndWomensHealth): Folate biosynthesis
Organism: Alistipes dispar
13 reactions and 16 genes.
The model file names no subsystems; reactions are grouped by the subsystem or pathway that their identifiers have in BiGG, VMH, KEGG or MetaCyc, so a group may be only a fragment of its pathway.
The model names genes by KEGG entries, such as metc:MTCT_1415. These are probably homologs, not this organism's own genes.

1. Molybdenum Cofactor Biosynthesis Protein 1 (rxn24829_c), EC 4.1.99.18
   H2O + GTP -> 8-amino-2,12,12-trihydroxy-4,4a,5a,6,9,10,11,11a,12,12a-decahydro-[1,3,2]dioxaphosphinino[4',5':5,6]pyrano[3,2-g]pteridine 2-oxide + PPi + H+  (cytosol)
   Genes: metc:MTCT_1415 or roa:Pd630_LPD03096 or bav:BAV0820 or smiz:4412673_03572 or pbj:VN24_18280

2. Gtp 8,9-Hydrolase (rxn00302_c), EC 3.5.4.16
   H2O + GTP -> Formamidopyrimidine nucleoside triphosphate + H+  (cytosol)
   Genes: ada:A5CPEGH6_12200 or wsu:WS2117 or capr:EQM14_06850

3. Formamidopyrimidine Nucleoside Triphosphate Amidohydrolase (rxn03419_c), EC 3.5.4.16
   H2O + Formamidopyrimidine nucleoside triphosphate <-> 2,5-Diaminopyrimidine nucleoside triphosphate + Formate + H+  (cytosol)
   Genes: ada:A5CPEGH6_12200 or wsu:WS2117 or capr:EQM14_06850

4. 2,5-Diaminopyrimidine Nucleoside Triphosphate Mutase (rxn03421_c), EC 3.5.4.16
   2,5-Diaminopyrimidine nucleoside triphosphate <-> 2,5-Diamino-6-(5'-triphosphoryl-3',4'-trihydroxy-2'-oxopentyl)- amino-4-oxopyrimidine  (cytosol)
   Genes: ada:A5CPEGH6_12200 or wsu:WS2117 or capr:EQM14_06850

5. 2-Amino-4-Hydroxy-6-(Erythro-1,2,3-Trihydroxypropyl) Dihydropteridine Triphosphate Hydrolase (rxn03174_c), EC 3.5.4.16
   2,5-Diamino-6-(5'-triphosphoryl-3',4'-trihydroxy-2'-oxopentyl)- amino-4-oxopyrimidine -> H2O + 7,8-Dihydroneopterin 3'-triphosphate  (cytosol)
   Genes: ada:A5CPEGH6_12200 or wsu:WS2117 or capr:EQM14_06850

6. 2-Amino-4-Hydroxy-6-(Erythro-1,2,3-Trihydroxypropyl) Dihydropteridine Triphosphate Lyase (rxn02986_c), EC 4.2.3.12
   7,8-Dihydroneopterin 3'-triphosphate <-> Triphosphate + 6-Pyruvoyltetrahydropterin  (cytosol)
   Genes: ada:A5CPEGH6_11940

7. 7,8-Dihydroneopterin 3'-Triphosphate Acetaldehyde-Lyase (6-Carboxy-5,6,7,8-Tetrahydropterin And Triphosphate-Forming) (rxn16806_c), EC 4.1.2.50
   H2O + 7,8-Dihydroneopterin 3'-triphosphate <-> 2-amino-4-oxo-3,4,5,6,7,8-hexahydropteridine-6-carboxylate + Acetaldehyde + H+ + Triphosphate  (cytosol)
   Genes: ada:A5CPEGH6_11940

8. 2-Amino-4-Hydroxy-6-(Erythro-1,2,3-Trihydroxypropyl) Dihydropteridine Triphosphate Phosphohydrolase (Alkaline Optimum) (rxn03167_c), EC 3.1.3.1
   3 H2O + 7,8-Dihydroneopterin 3'-triphosphate -> Dihydroneopterin + 3 Phosphate + 2 H+  (cytosol)
   Genes: ada:A5CPEGH6_16580 or ada:A5CPEGH6_06830

9. Dihydroneopterin Aldolase (rxn30368_c), EC 4.1.2.25
   Dihydroneopterin <-> Glycolaldehyde + 6-hydroxymethyl dihydropterin  (cytosol)
   Genes: ada:A5CPEGH6_09360

10. 2-amino-4-hydroxy-6-hydroxymethyldihydropteridine diphosphokinase (rxn30396_c), EC 2.7.6.3
   6-hydroxymethyl dihydropterin + ATP <-> 2-Amino-4-hydroxy-6-hydroxymethyl-7-8-dihydropteridinediphosphate + AMP + 2 H+  (cytosol)
   Genes: ada:A5CPEGH6_11050 or glj:GKIL_3835

11. (2-amino-4-hydroxy-7,8-dihydropteridin-6-yl)methyl-diphosphate:4-aminobenzoate 2-amino-4-hydroxydihydropteridine-6-methenyltransferase (rxn30380_c), EC 2.5.1.15
   ABEE + 2-Amino-4-hydroxy-6-hydroxymethyl-7-8-dihydropteridinediphosphate -> PPi + Dihydropteroate  (cytosol)
   Genes: ada:A5CPEGH6_19670

12. 7,8-dihydrofolate synthetase (rxn19488_c), EC 6.3.2.12, 6.3.2.17
   Dihydropteroate + ATP + L-Glutamate -> Dihydrofolate + ADP + Phosphate + H+  (cytosol)
   Genes: ada:A5CPEGH6_10190

13. 2-Amino-4-hydroxy-6-hydroxymethyl-7,8-dihydropteridine:4- (rxn30369_c), EC 2.5.1.15
   ABEE + 6-hydroxymethyl dihydropterin <-> H2O + Dihydropteroate  (cytosol)
   Genes: ada:A5CPEGH6_19670

Genes: ada:A5CPEGH6_11940, ada:A5CPEGH6_10190, metc:MTCT_1415, roa:Pd630_LPD03096, bav:BAV0820, smiz:4412673_03572, pbj:VN24_18280, ada:A5CPEGH6_11050, glj:GKIL_3835, ada:A5CPEGH6_19670, ada:A5CPEGH6_12200, wsu:WS2117, capr:EQM14_06850, ada:A5CPEGH6_16580, ada:A5CPEGH6_06830, ada:A5CPEGH6_09360